Organism: Homo sapiens
Evidence: text mining, prediction, high-throughput screens or automatic expansion of pathway diagrams; not curated as such by hand

Text-mined or predicted regulation:
1. Transcription factors without a cited paper, each regulates transcription of [this gene product]: EGR1 [PAZAR, DoRothEA confidence D]

Intercellular roles and location: ion channel, plasma membrane, transmembrane, transporter

Target: OTOP3
Identifier: Q7RTS5
Protein name: Proton channel OTOP3